Organism: Pelagirhabdus alkalitolerans. Proteins placed by automatic annotation (unreviewed entries).

Sub-pathway: 2-oxobutanoate from L-threonine
Step 1 of 1: threonine ammonia-lyase (EC 4.3.1.19). Genes: ilvA (SAMN05421734_102320, A0A1G6H700)
  L-threonine = 2-oxobutanoate + NH4(+) [RHEA:22108]

Sub-pathway: L-isoleucine from 2-oxobutanoate
Step 1 of 4: acetolactate synthase (EC 2.2.1.6). Genes: SAMN05421734_10221 (A0A1G6GXT0), SAMN05421734_10220 (A0A1G6GXU5)
  2 pyruvate + H(+) = (2S)-2-acetolactate + CO2 [RHEA:25249]
Step 2 of 4: ketol-acid reductoisomerase (NADP(+)) (EC 1.1.1.86); ketol-acid reductoisomerase [NAD(P)(+)] (EC 1.1.1.383). Genes: ilvC (SAMN05421734_10219, A0A1G6GY41)
  (2R)-2,3-dihydroxy-3-methylbutanoate + NADP(+) = (2S)-2-acetolactate + NADPH + H(+) [RHEA:22068]
  (2R,3R)-2,3-dihydroxy-3-methylpentanoate + NADP(+) = (S)-2-ethyl-2-hydroxy-3-oxobutanoate + NADPH + H(+) [RHEA:13493]
Step 3 of 4: dihydroxy-acid dehydratase (EC 4.2.1.9). Genes: ilvD (SAMN05421734_10677, A0A1G6KFK9)
  (2R)-2,3-dihydroxy-3-methylbutanoate = 3-methyl-2-oxobutanoate + H2O [RHEA:24809]
  (2R,3R)-2,3-dihydroxy-3-methylpentanoate = (S)-3-methyl-2-oxopentanoate + H2O [RHEA:27694]
Step 4 of 4: branched-chain-amino-acid transaminase (EC 2.6.1.42). Genes: SAMN05421734_102315 (A0A1G6H6V5)
  L-valine + 2-oxoglutarate = 3-methyl-2-oxobutanoate + L-glutamate [RHEA:24813]
  L-leucine + 2-oxoglutarate = 4-methyl-2-oxopentanoate + L-glutamate [RHEA:18321]
  L-isoleucine + 2-oxoglutarate = (S)-3-methyl-2-oxopentanoate + L-glutamate [RHEA:24801]

Pathway: L-isoleucine biosynthesis (amino-acid biosynthesis) in Pelagirhabdus alkalitolerans.
